MapMan bin: Nutrient uptake > metal homeostasis > iron > regulation
Species: Vaccinium macrocarpon
Database: MapMan bin assignment (PLAZA 5.0)
Identifier: 25.4.2.1
Parent bin: Nutrient uptake > metal homeostasis > iron
Child terms with annotated genes: Nutrient uptake > metal homeostasis > iron > regulation > iron-binding sensor (HRZ/BRUTUS) (3); Nutrient uptake > metal homeostasis > iron > regulation > signal transduction factor (PRI1) (6); Nutrient uptake > metal homeostasis > iron > regulation > iron homeostasis regulator (POPEYE) (4); Nutrient uptake > metal homeostasis > iron > regulation > iron uptake regulator (FIT) (1); Nutrient uptake > metal homeostasis > iron > regulation > bHLH-IVa-class iron homeostasis regulator (3)

Nutrient uptake > metal homeostasis > iron > regulation > iron-binding sensor (HRZ/BRUTUS) (3):
- vmacro01391
- vmacro17704
- vmacro19420

Nutrient uptake > metal homeostasis > iron > regulation > signal transduction factor (PRI1) (6):
- vmacro03736
- vmacro09322
- vmacro09749
- vmacro11770
- vmacro12237
- vmacro15430

Nutrient uptake > metal homeostasis > iron > regulation > iron homeostasis regulator (POPEYE) (4):
vmacro17553, vmacro18196, vmacro18198, vmacro22134

Nutrient uptake > metal homeostasis > iron > regulation > iron uptake regulator (FIT) (1):
vmacro03254

Nutrient uptake > metal homeostasis > iron > regulation > bHLH-IVa-class iron homeostasis regulator (3):
vmacro19584, vmacro01912, vmacro05437
